Organism: Brassica napus
Source: MapMan bin assignment (PLAZA 5.0)

Genes assigned to this bin (80):
C06p17290, A05p38170, C06p09860, A07p07340, C06p31750, A07p42480, C02p48820, A07p28280, C03p24990, A02p38430, C03p46770, C07p31330, C09p41120, A05p07820, C06p51020, C05p11300, C07p40360, C04p09460, A03p21100, A06p37880, C03p53810, A07p24240, A09p51170, A01p20250, A09p12990,
C02p34150, C09p73240, C08p09330, A03p43690, C07p11840, C08p29580, C06p31740, C02p52580, A08p01260, A01p39520, C05p58050, C06p51030, A03p24870, A06p44880, C02p34190, C06p15590, A02p31490, A02p34230, A02p20980, A07p42460, C06p25580, C02p57760, C09p71230, A03p01330, A08p08640,
A09p33070, A02p20990, C09p74650, A06p00580, A01p39540, A10p30740, C01p50460, C02p01190, A10p32420, C03p29660, A07p28290, C06p12720, C03p91940, C08p46420, A09p62970, C03p01680, C08p33970, C08p19600, A05p04860, C01p25390, A03p00330, A06p09590, C05p56980, C04p05690, C07p11120,
A05p39020, A09p47350, C03p00490, A05p17740, C02p00190

MapMan bin: RNA biosynthesis > transcriptional regulation > transcription factor (Trihelix)
Identifier: 15.5.20
Parent bin: RNA biosynthesis > transcriptional regulation
